Pathway: Sphingolipid metabolism - Cylindrospermum stagnale
KEGG pathway csg00600
Organism: Cylindrospermum stagnale (Prokaryotes > Bacteria > Cyanobacteriota > Cylindrospermum)
Projected from a reference pathway through KEGG orthologs, so not all of it need apply to this organism.
Class: Metabolism > Lipid metabolism

## Reactions
- Glucosylceramide => N-Acylsphingosine. Glucosylceramide + H2O <=> D-Glucose + N-Acylsphingosine (R01498, EC 3.2.1.45). Catalysed by non-lysosomal glucosylceramidase: Cylst_5355.
- D-Glucosylsphingosine => Sphingosine. D-Glucosylsphingosine + H2O <=> D-Glucose + Sphingosine (R13178, EC 3.2.1.45). Catalysed by non-lysosomal glucosylceramidase: Cylst_5355.
